# Thiamine metabolism - Microcaldota archaeon
KEGG pathway marv00730
Organism: Microcaldota archaeon (Prokaryotes > Archaea > Microcaldota > unclassified Microcaldota)
Projected from a reference pathway through KEGG orthologs, so not all of it need apply to this organism.
Only part of this genome's gene assignments is listed here.
Class: Metabolism > Metabolism of cofactors and vitamins

## Reactions
* Adenylyl-[sulfur-carrier protein] => Thiocarboxy-[sulfur-carrier protein]. [Enzyme]-S-sulfanylcysteine + Adenylyl-[sulfur-carrier protein] + Reduced acceptor <=> AMP + Thiocarboxy-[sulfur-carrier protein] + [Enzyme]-cysteine + Acceptor (R07461, EC 2.8.1.4). Catalysed by tRNA uracil 4-sulfurtransferase: ARM1_0566.
* Thiamin diphosphate => Thiamin triphosphate. Thiamin diphosphate + ADP <=> Thiamin triphosphate + AMP (R11319, EC 2.7.4.3). Catalysed by adenylate kinase: ARM1_0287.
